Riboflavin biosynthesis in Rhizobium freirei PRF 81

Class: Cofactor biosynthesis. Proteins placed by automatic annotation (unreviewed entries).

Sub-pathway: 2-hydroxy-3-oxobutyl phosphate from D-ribulose 5-phosphate
Step 1 of 1: 3,4-dihydroxy-2-butanone-4-phosphate synthase (EC 4.1.99.12). Genes: ribB (RHSP_73745, N6U039), ribB (RHSP_64431, N6UEM1), ribA (RHSP_01913, N6V5F2)
  D-ribulose 5-phosphate = (2S)-2-hydroxy-3-oxobutyl phosphate + formate + H(+) [RHEA:18457]

Sub-pathway: riboflavin from 2-hydroxy-3-oxobutyl phosphate and 5-amino-6-(D-ribitylamino)uracil
Step 1 of 2: 6,7-dimethyl-8-ribityllumazine synthase (EC 2.5.1.78). Genes: ribH (RHSP_17791, N6UW04), ribH (RHSP_47436, N6V1M9)
  (2S)-2-hydroxy-3-oxobutyl phosphate + 5-amino-6-(D-ribitylamino)uracil = 6,7-dimethyl-8-(1-D-ribityl)lumazine + phosphate + 2 H2O + H(+) [RHEA:26152]
